EMBL GEMs Perlucidibaca aquatica BK296: genome-scale metabolic model of Perlucidibaca aquatica BK296
Built automatically with CarveMe from the RefSeq genome (Machado et al. 2018, PMID 30192979).

The model has 1271 reactions, 966 metabolites and 602 genes. Metabolites by compartment: cytosol 716, periplasm 147, extracellular space 103.
The model file names no subsystems; reactions are grouped by the subsystem or pathway that their identifiers have in BiGG, VMH, KEGG or MetaCyc, so a group may be only a fragment of its pathway.

Subsystems (reactions, genes):
- Cell Envelope Biosynthesis: 120, 42
- Cofactor and Prosthetic Group Biosynthesis: 120, 103
- Glycerophospholipid metabolism: 110, 15
- Exchange and demand reactions: 106, 0
- Transport, Inner Membrane: 74, 21
- Nucleotide Salvage Pathway: 67, 33
- Membrane Lipid Metabolism: 48, 28
- Transport, Outer Membrane Porin: 48, 3
- Transport: 37, 25
- Alternate Carbon Metabolism: 36, 31
- Inorganic Ion Transport and Metabolism: 30, 24
- Murein Recycling: 27, 18
- PHAs Metabolism: 24, 3
- Transport, extracellular: 22, 9
- Purine and Pyrimidine Biosynthesis: 22, 21
- Transport, Outer Membrane: 21, 10
- Arginine and proline metabolism: 21, 20
- Tyrosine, Tryptophan, and Phenylalanine Metabolism: 19, 19
- Oxidative Phosphorylation: 19, 51
- Lipopolysaccharide Biosynthesis / Recycling: 19, 14
- Valine, leucine, and isoleucine metabolism: 18, 16
- Lysine metabolism: 16, 5
- Methionine Metabolism: 14, 12
- Reactions with no subsystem: 13, 10
- Glycolysis / Gluconeogenesis: 12, 17
- Murein Biosynthesis: 12, 7
- Citric Acid Cycle: 11, 16
- Cysteine Metabolism: 10, 14
- Threonine and Lysine Metabolism: 10, 11
- Histidine metabolism: 10, 10
- Pentose phosphate pathway: 9, 8
- 4 hydroxyphenylacetate catabolism: 7, 1
- Folate Metabolism: 7, 6
- Pyruvate metabolism: 6, 8
- Glycine and Serine Metabolism: 6, 9
- Anaplerotic Reactions: 6, 6
- Vitamins and Cofactor Biosynthesis: 5, 3
- Alanine and Aspartate Metabolism: 5, 5
- Fatty Acid Metabolism: 5, 2
- Methylglyoxal Metabolism: 5, 5
- Amino acids and related molecules: 5, 2
- Lipids: 4, 2
- Carbohydrates and related molecules: 4, 3
- NAD Metabolism: 4, 2
- Lysine biosynthesis: 3, 2
- Sulfur metabolism: 3, 3
- Folate biosynthesis: 3, 2
- Glutamate metabolism: 3, 4
- Nitrogen metabolism: 3, 2
- Fatty Acid Degradation: 2, 4
- TCA cycle: 2, 3
- Alternate Carbon and Nitrogen source, Amines and Polyamines Metabolism: 2, 0
- Aromatic Compound degradation: 2, 0
- Purine metabolism: 2, 0
- Riboflavin metabolism: 2, 3
- Fatty acid activation: 2, 2
- Central Metabolism: 2, 2
- Galactose metabolism: 2, 0
- Glutathione metabolism: 2, 1
- Glycine, serine and threonine metabolism: 2, 1
- Biomass and maintenance functions: 2, 3
- Amino Acid Metabolism: 2, 2
- Gluconeogenesis: 2, 2
- Respiration: 2, 2
- Aminosugars metabolism: 1, 0
- Nucleotides and nucleic acids: 1, 0
- Nucleotide Metabolism: 1, 0
- Thiamine metabolism: 1, 0
- IMP Biosynthesis: 1, 2
- Redox Metabolism: 1, 1
- Cellulose Metabolism: 1, 1
- Other Amino Acid Metabolism: 1, 3
- Transport, ABC system: 1, 0
- Pyrimidine metabolism: 1, 1
- Valine, leucine and isoleucine degradation: 1, 0
- Wood Ljungadhl Pathway: 1, 2
- Photosynthesis: 1, 0
- Glyoxylate and dicarboxylate metabolism: 1, 1
- Glycerolipid metabolism: 1, 1
- Butanoate metabolism: 1, 1
- Tyrosine metabolism: 1, 1
- Glycine, serine, alanine, and threonine metabolism: 1, 1
- Anaplerotic Pathway: 1, 0
- Fructose and mannose metabolism: 1, 1
- Polyprenyl Metabolism: 1, 1
- Inositol phosphate metabolism: 1, 0
- Propanoate metabolism: 1, 1
- Other: 1, 0
- Membrane bioenergetics: 1, 2
- Nitrite metabolism: 1, 1
- Vitamin B6 metabolism: 1, 1
- Pyridoxine Metabolism: 1, 1
- Nucleotides: 1, 2
- Alanine, aspartate and glutamate metabolism: 1, 0
- Oxidoreduction of electron transfer metabolites: 1, 1
- Cofactor and Prosthetic Group Metabolism: 1, 2

Biomass reaction Biomass reaction: 0.000215957 10-Formyltetrahydrofolate + 0.497466 L-Alanine + 0.000215957 S-Adenosyl-L-methionine + 0.286451 L-Arginine + 0.233442 L-Asparagine + 0.233442 L-Aspartate + 52.4155 ATP + 0.00504062 Calcium + 0.00504062 Chloride + 0.000557809 Coenzyme A + 9.68419e-05 Co2+ + 0.129292 CTP + 0.000686609 Cu2+ + 0.0886878 L-Cysteine + 0.0253397 DATP + 0.0261638 DCTP + 0.0261638 DGTP + 0.0253397 DTTP + 0.000215957 Flavin adenine dinucleotide oxidized + 0.00650293 Fe2+ + 0.00756142 Fe3+ + 0.254849 L-Glutamine + 0.254849 L-Glutamate + 0.59329 Glycine + 0.208303 GTP + 47.0666 H2O + 0.0917461 L-Histidine + 0.281354 L-Isoleucine + 0.189029 Potassium + 0.436303 L-Leucine + 0.332324 L-Lysine + 0.148832 L-Methionine + 0.00840103 Magnesium + 0.000215957 5,10-Methylenetetrahydrofolate + 0.000669178 Mn2+ + 9.68419e-05 Menaquinol 8 + 0.00177318 Nicotinamide adenine dinucleotide + 0.000432883 Nicotinamide adenine dinucleotide phosphate + 0.179414 L-Phenylalanine + 0.214074 L-Proline + 0.000215957 Pyridoxal 5'-phosphate + 0.000215957 Riboflavin + 0.208977 L-Serine + 0.004201 Sulfate + 0.000215957 5,6,7,8-Tetrahydrofolate + 0.000215957 Thiamine diphosphate + 0.245675 L-Threonine + 0.0550478 L-Tryptophan + 0.133541 L-Tyrosine + 0.0968419 Undecaprenyl-diphospho-N-acetylmuramoyl-(N-acetylglucosamine)-L-ala-D-glu-meso-2,6-diaminopimeloyl-D-ala-D-ala + 0.139553 UTP + 0.409798 L-Valine + 0.000330231 Zinc => 52.2462 ADP + 52.2462 H+ + 52.242 Phosphate + 0.749462 Diphosphate